AGORA2 Bacteroides fragilis ERR1022457: Tyrosine metabolism
Organism: Bacteroides fragilis ERR1022457
5 reactions and 8 genes.

1. phenylacetate-CoA ligase (hydroxyphenylacetate) (PACCOAL2r), EC 6.2.1.-
   4-hydroxyphenylacetate + ATP + CoA ⇌ AMP + 4-Hydroxyphenylacetyl-CoA + Diphosphate  (cytosol)

2. indolepyruvate ferredoxin oxidoreductase (hydroxyphenylpyvurate) (IOR3), EC 1.2.7.8
   3-(4-hydroxyphenyl)pyruvate + CoA + Oxidized ferredoxin + H+ ⇌ CO2 + Reduced ferredoxin + 4-Hydroxyphenylacetyl-CoA  (cytosol)

3. prephenate dehydrogenase (PPND), EC 1.3.1.12
   NAD+ + Prephenate → 3-(4-hydroxyphenyl)pyruvate + CO2 + NADH  (cytosol)
   Genes: ERR1022457.contigs.RAST.CDS.1969

4. Tyrosine Transaminase (TYRTA), EC 2.6.1.1, 2.6.1.5, 2.6.1.57, 2.6.1.9
   2-Oxoglutarate + L-tyrosine ⇌ 3-(4-hydroxyphenyl)pyruvate + L-glutamate  (cytosol)
   Genes: (ERR1022457.contigs.RAST.CDS.1971 or ERR1022457.contigs.RAST.CDS.2107 or ERR1022457.contigs.RAST.CDS.892 or ERR1022457.contigs.RAST.CDS.4491 or ERR1022457.contigs.RAST.CDS.2955) or ERR1022457.contigs.RAST.CDS.1971 or (ERR1022457.contigs.RAST.CDS.5073 and ERR1022457.contigs.RAST.CDS.4315)

5. PrephenateNADP+ oxidoreductase(decarboxylating) (PPND2), EC 1.3.1.13
   NADP+ + Prephenate → 3-(4-hydroxyphenyl)pyruvate + CO2 + NADPH  (cytosol)
   Genes: ERR1022457.contigs.RAST.CDS.1969